Histidine metabolism in Mycobacterium terrae CIP 104321
Subsystem of EMBL GEMs Mycobacterium terrae CIP 104321, a genome-scale metabolic model of Mycobacterium terrae CIP 104321. It holds 11 reactions and 11 genes.
The model file names no subsystems; reactions are grouped by the subsystem or pathway that their identifiers have in BiGG, VMH, KEGG or MetaCyc, so a group may be only a fragment of its pathway.

1. Allantoate amidinohydrolase  reversible (ALLTAHr), EC 3.5.3.4
   Allantoate + H2O ⇌ (-)-Ureidoglycolate + Urea  (cytosol)

2. Phosphoribosylpyrophosphate synthetase (PRPPS), EC 2.7.6.1
   ATP + Alpha-D-Ribose 5-phosphate ⇌ AMP + H+ + 5-Phospho-alpha-D-ribose 1-diphosphate  (cytosol)
   Genes: WP_085262528.1

3. ATP phosphoribosyltransferase (ATPPRT), EC 2.4.2.17
   ATP + 5-Phospho-alpha-D-ribose 1-diphosphate → Diphosphate + 1-(5-Phosphoribosyl)-ATP  (cytosol)
   Genes: WP_085262350.1

4. Phosphoribosyl-ATP pyrophosphatase (PRATPP), EC 3.6.1.31
   H2O + 1-(5-Phosphoribosyl)-ATP → H+ + Diphosphate + 1-(5-Phosphoribosyl)-AMP  (cytosol)
   Genes: WP_085262351.1

5. Phosphoribosyl-AMP cyclohydrolase (PRAMPC), EC 3.5.4.19
   H2O + 1-(5-Phosphoribosyl)-AMP → 1-(5-Phosphoribosyl)-5-[(5-phosphoribosylamino)methylideneamino]imidazole-4-carboxamide  (cytosol)
   Genes: WP_085259298.1

6. 1-(5-phosphoribosyl)-5-[(5-phosphoribosylamino)methylideneamino)imidazole-4-carboxamide isomerase (PRMICI), EC 5.3.1.16
   1-(5-Phosphoribosyl)-5-[(5-phosphoribosylamino)methylideneamino]imidazole-4-carboxamide ⇌ 5-[(5-phospho-1-deoxyribulos-1-ylamino)methylideneamino]-1-(5-phosphoribosyl)imidazole-4-carboxamide  (cytosol)
   Genes: WP_085259478.1

7. Imidazole-glycerol-3-phosphate synthase (IG3PS), EC 4.1.3.-
   L-Glutamine + 5-[(5-phospho-1-deoxyribulos-1-ylamino)methylideneamino]-1-(5-phosphoribosyl)imidazole-4-carboxamide → 5-Amino-1-(5-Phospho-D-ribosyl)imidazole-4-carboxamide + D-erythro-1-(Imidazol-4-yl)glycerol 3-phosphate + L-Glutamate + H+  (cytosol)
   Genes: WP_085259297.1

8. Imidazoleglycerol-phosphate dehydratase (IGPDH), EC 4.2.1.19
   D-erythro-1-(Imidazol-4-yl)glycerol 3-phosphate → H2O + 3-(Imidazol-4-yl)-2-oxopropyl phosphate  (cytosol)
   Genes: WP_085259294.1

9. Histidinol-phosphate transaminase (HSTPT), EC 2.6.1.9
   L-Glutamate + 3-(Imidazol-4-yl)-2-oxopropyl phosphate → 2-Oxoglutarate + L-Histidinol phosphate  (cytosol)
   Genes: WP_085259293.1 or WP_085260170.1

10. Histidinol-phosphatase (HISTP), EC 3.1.3.15
   H2O + L-Histidinol phosphate → L-Histidinol + Phosphate  (cytosol)
   Genes: WP_085262014.1

11. Histidinol dehydrogenase (HISTD), EC 1.1.1.23
   H2O + L-Histidinol + 2 NAD+ → 3 H+ + L-Histidine + 2 NADH  (cytosol)
   Genes: WP_085259292.1

Genes: WP_085262350.1, WP_085259292.1, WP_085262014.1, WP_085259293.1, WP_085260170.1, WP_085259297.1, WP_085259294.1, WP_085259298.1, WP_085262351.1, WP_085259478.1, WP_085262528.1